Transport, Outer Membrane in Nitrosomonas oligotropha Nm75
Subsystem of EMBL GEMs Nitrosomonas oligotropha Nm75, a genome-scale metabolic model of Nitrosomonas oligotropha Nm75. It holds 24 reactions and 14 genes.
The model file names no subsystems; reactions are grouped by the subsystem or pathway that their identifiers have in BiGG, VMH, KEGG or MetaCyc, so a group may be only a fragment of its pathway.

reaction | equation | compartment | EC | gene rule | PMID
3-methylbutanoic acid transport via diffusion (extracellular to periplasm) | 3-Methylbutanoic acid [extracellular space] <-> 3-Methylbutanoic acid [periplasm] | several | - | WP_090318745.1 | -
3OXOADPt LPAREN ex RPAREN | 3-Oxoadipate [extracellular space] <-> 3-Oxoadipate [periplasm] | several | - | - | -
Benzyl alcohol transport via diffusion (extraorganism to periplasm) | Benzyl alcohol [periplasm] <-> Benzyl alcohol [extracellular space] | several | - | WP_090318745.1 | -
CHOLS LPAREN ex RPAREN | Choline sulfate [extracellular space] <-> Choline sulfate [periplasm] | several | - | WP_090317839.1 | -
Cromate transport via diffusion (extracellular to periplasm) | Chromate [extracellular space] <-> Chromate [periplasm] | several | - | WP_090318745.1 | -
Fatty acid (dodecanoate) transport via facilitated irreversible diffusion (extracellular to periplasm) | Dodecanoate (n-C12:0) [extracellular space] -> Dodecanoate (n-C12:0) [periplasm] | several | - | WP_090319253.1 | -
Fe-enterobactin transport via ton system (extracellular) | Fe-enterobactin [extracellular space] + H+ [periplasm] -> H+ [cytosol] + Fe-enterobactin [periplasm] | several | - | WP_090317322.1 and WP_090317328.1 and WP_090317833.1 | -
Guanine transport via diffusion (extracellular to periplasm) | Guanine [extracellular space] <-> Guanine [periplasm] | several | - | WP_090318745.1 | -
Hexadecanoate transport via facilitated irreversible diffusion (extracellular to periplasm) | Hexadecanoate (n-C16:0) [extracellular space] -> Hexadecanoate (n-C16:0) [periplasm] | several | - | WP_090319253.1 | -
Hexadecenoate transport via facilitated irreversible diffusion (extracellular to periplasm) | Hexadecenoate (n-C16:1) [extracellular space] -> Hexadecenoate (n-C16:1) [periplasm] | several | - | WP_090319253.1 | -
4-hydroxyphenylacetate transport via diffusion (extracellular to periplasm) | 4-Hydroxyphenylacetate [extracellular space] <-> 4-Hydroxyphenylacetate [periplasm] | several | - | WP_090317890.1 | -
Isobutyrate transport via diffusion (extracellular to periplasm) | Isobutyrate [extracellular space] <-> Isobutyrate [periplasm] | several | - | WP_090318745.1 | -
Octadecanoate transport via facilitated irreversible diffusion (extracellular to periplasm) | Octadecanoate (n-C18:0) [extracellular space] -> Octadecanoate (n-C18:0) [periplasm] | several | - | WP_090319253.1 | -
Octadecenoate (n-C18:1) transport via facilitated irreversible diffusion (extracellular to periplasm) | Octadecenoate (n-C18:1) [extracellular space] -> Octadecenoate (n-C18:1) [periplasm] | several | - | WP_090319253.1 | -
Oxalate:Formate antiporter (extracellular to periplasm) | Oxalate [extracellular space] <-> Oxalate [periplasm] | several | - | WP_090318745.1 | -
Propanol transport via diffusion (extracellular to periplasm) | 1-Propanol [extracellular space] <-> 1-Propanol [periplasm] | several | - | WP_090318745.1 | -
Salmochelin S4 Fe III transport via ton system extracellular | H+ [periplasm] + Salmochelin-S4-Fe-III [extracellular space] -> H+ [cytosol] + Salmochelin-S4-Fe-III [periplasm] | several | - | (WP_090316462.1 and WP_090317322.1 and WP_090317833.1 and WP_090321690.1) or (WP_090316467.1 and WP_090317322.1 and WP_090317833.1 and WP_090321690.1) | -
Toluene  outer membrane porin transport | Toluene [extracellular space] <-> Toluene [periplasm] | several | - | WP_090318745.1 | -
Tetradecanoate transport via facilitated irreversible diffusion (extracellular to periplasm) | Tetradecanoate (n-C14:0) [extracellular space] -> Tetradecanoate (n-C14:0) [periplasm] | several | - | WP_090319253.1 | -
Tetradecenoate transport via facilitated irreversible diffusion (extracellular to periplasm) | Tetradecenoate (n-C14:1) [extracellular space] -> Tetradecenoate (n-C14:1) [periplasm] | several | - | WP_090319253.1 | -
Novobiocin transport via diffusion (extracellular to periplasm) | Novobiocin [extracellular space] <-> Novobiocin [periplasm] | several | - | none (spontaneous) | -
Novobiocin transport via TolC system | H+ [periplasm] + Novobiocin [periplasm] -> H+ [cytosol] + Novobiocin [extracellular space] | several | - | (WP_090314952.1 and WP_090314955.1 and WP_090314994.1) or (WP_090314952.1 and WP_090314955.1 and WP_090317625.1) | -
Rifampin transport via diffusion (extracellular to periplasm) | Rifampin [extracellular space] <-> Rifampin [periplasm] | several | - | none (spontaneous) | -
Rifampin transport via TolC system | H+ [periplasm] + Rifampin [periplasm] -> H+ [cytosol] + Rifampin [extracellular space] | several | - | (WP_090314952.1 and WP_090314955.1 and WP_090314994.1) or (WP_090314952.1 and WP_090314955.1 and WP_090317625.1) | -